Organism: Beta vulgaris subsp. vulgaris
Source: MapMan bin assignment (MapMan store resource 534)

Genes assigned to this bin (1):
- bv9_214570_iqws

MapMan bin: Protein translocation > nucleus > nuclear pore complex (NPC) > inner ring > scaffold nucleoporin (NUP188)
Identifier: 23.5.1.2.2
Parent bin: Protein translocation > nucleus > nuclear pore complex (NPC) > inner ring
